Pyruvate metabolism - Knoellia sp. S7-12
KEGG pathway kno00620
Organism: Knoellia sp. S7-12 (Prokaryotes > Bacteria > Actinomycetota > Knoellia)
Projected from a reference pathway through KEGG orthologs, so not all of it need apply to this organism.
Only part of this genome's gene assignments is listed here.
Class: Metabolism > Carbohydrate metabolism

[Pyruvate oxidation, pyruvate => acetyl-CoA (module M00307, complete in this genome)]
1. Pyruvate + Thiamin diphosphate => 2-(alpha-Hydroxyethyl)thiamine diphosphate. Pyruvate + Thiamin diphosphate <=> 2-(alpha-Hydroxyethyl)thiamine diphosphate + CO2 (R00014, EC 1.2.4.1). Catalysed by pyruvate dehydrogenase E1 component: aceE (V6K52_08700).
2. 2-(alpha-Hydroxyethyl)thiamine diphosphate + Enzyme N6-(lipoyl)lysine <=> [Dihydrolipoyllysine-residue acetyltransferase] S-acetyldihydrolipoyllysine + Thiamin diphosphate (R03270, EC 1.2.4.1). Catalysed by pyruvate dehydrogenase E1 component: aceE.
3. [Dihydrolipoyllysine-residue acetyltransferase] S-acetyldihydrolipoyllysine <=> Acetyl-CoA + Enzyme N6-(dihydrolipoyl)lysine. Acetyl-CoA + Enzyme N6-(dihydrolipoyl)lysine <=> CoA + [Dihydrolipoyllysine-residue acetyltransferase] S-acetyldihydrolipoyllysine (R02569, EC 2.3.1.12). Catalysed by pyruvate dehydrogenase E2 component (dihydrolipoyllysine-residue acetyltransferase): sucB (V6K52_12020).
- Alternative to steps 1-3: Pyruvate => Acetyl-CoA. Pyruvate + CoA + NAD+ <=> Acetyl-CoA + CO2 + NADH + H+ (R00209, EC 1.2.1.104). Catalysed by pyruvate dehydrogenase E1 component: aceE; dihydrolipoyl dehydrogenase: lpdA (V6K52_07825), lpdA (V6K52_12015); pyruvate dehydrogenase E2 component (dihydrolipoyllysine-residue acetyltransferase): sucB. Alternatively: 2 Reduced ferredoxin + Acetyl-CoA + CO2 + 2 H+ <=> 2 Oxidized ferredoxin + Pyruvate + CoA (R01196, EC 1.2.7.11). Catalysed by 2-oxoglutarate/2-oxoacid ferredoxin oxidoreductase subunit beta: V6K52_04770.
4. Enzyme N6-(dihydrolipoyl)lysine <=> Enzyme N6-(lipoyl)lysine. Enzyme N6-(dihydrolipoyl)lysine + NAD+ <=> Enzyme N6-(lipoyl)lysine + NADH + H+ (R07618, EC 1.8.1.4). Catalysed by dihydrolipoyl dehydrogenase: lpdA.

[Further reactions]
- Phosphoenolpyruvate => Pyruvate. ATP + Pyruvate <=> ADP + Phosphoenolpyruvate (R00200, EC 2.7.1.40). Catalysed by pyruvate kinase: pyk (V6K52_09555).
- Acetate <=> Acetyl adenylate. ATP + Acetate <=> Diphosphate + Acetyl adenylate (R00316, EC 6.2.1.1). Catalysed by acetyl-CoA synthetase: acs (V6K52_03040).
- Acetyl adenylate <=> Acetyl-CoA. Acetyl adenylate + CoA <=> AMP + Acetyl-CoA (R00236, EC 6.2.1.1). Catalysed by acetyl-CoA synthetase: acs.
- Acetyl-CoA => Acetoacetyl-CoA. 2 Acetyl-CoA <=> CoA + Acetoacetyl-CoA (R00238, EC 2.3.1.9). Catalysed by acetyl-CoA C-acetyltransferase: V6K52_02170, V6K52_11025, V6K52_18785.
- Acetyl-CoA => (S)-Malate. (S)-Malate + CoA <=> Acetyl-CoA + H2O + Glyoxylate (R00472, EC 2.3.3.9). Catalysed by malate synthase: aceB (V6K52_18200).
- Acetyl-CoA => alpha-Isopropylmalate. alpha-Isopropylmalate + CoA <=> Acetyl-CoA + 3-Methyl-2-oxobutanoic acid + H2O (R01213, EC 2.3.3.13). Catalysed by 2-isopropylmalate synthase: leuA (V6K52_08430), cimA (V6K52_13810).
- Phosphoenolpyruvate => Pyruvate. Nucleoside triphosphate + Pyruvate <=> NDP + Phosphoenolpyruvate (R02320, EC 2.7.1.40). Catalysed by pyruvate kinase: pyk.
- Oxaloacetate <=> Phosphoenolpyruvate. GTP + Oxaloacetate <=> GDP + Phosphoenolpyruvate + CO2 (R00431, EC 4.1.1.32). Catalysed by phosphoenolpyruvate carboxykinase (GTP): V6K52_02200.
- Oxaloacetate <=> Phosphoenolpyruvate. ITP + Oxaloacetate <=> IDP + Phosphoenolpyruvate + CO2 (R00726, EC 4.1.1.32). Catalysed by phosphoenolpyruvate carboxykinase (GTP): V6K52_02200.
- (S)-Malate <=> Fumarate. (S)-Malate <=> Fumarate + H2O (R01082, EC 4.2.1.2). Catalysed by fumarate hydratase, class II: fumC (V6K52_18755).
- Acetaldehyde <=> Acetate. Acetaldehyde + NAD+ + H2O <=> Acetate + NADH + H+ (R00710, EC 1.2.1.3). Catalysed by aldehyde dehydrogenase (NAD+): V6K52_14925.

[Modules complete in this genome]
- Pyruvate oxidation, pyruvate => acetyl-CoA (M00307)
